One subsystem of 1445614.3 (emmamglass/ProbioticsAndWomensHealth), a genome-scale metabolic model of Actinotignum sanguinis: 11 reactions and 8 genes.
The model file names no subsystems; reactions are grouped by the subsystem or pathway that their identifiers have in BiGG, VMH, KEGG or MetaCyc, so a group may be only a fragment of its pathway.
Gene identifiers with a prefix, such as asg:FB03_04795, appear to be sequence matches in KEGG and can belong to other species.

- 5-Formyltetrahydrofolate + ATP → 5-10-Methenyltetrahydrofolate + ADP + Phosphate in the cytosol. 5-Formyltetrahydrofolate Cyclo-Ligase (EC 6.3.3.2), encoded by asg:FB03_04795 or lcn:C270_04450.
- H+ + 10-Formyltetrahydrofolate ⇌ H2O + 5-10-Methenyltetrahydrofolate in the cytosol. Methenyltetrahydrofolate Cyclohydrolase (EC 3.5.4.9), encoded by asg:FB03_03320.
- NADPH + 5-10-Methenyltetrahydrofolate ⇌ NADP + 5-10-Methylenetetrahydrofolate in the cytosol. Methylenetetrahydrofolate Dehydrogenase (Nadp+) (EC 1.5.1.5), encoded by asg:FB03_03320.
- 10-Formyltetrahydrofolate + L-Methionyl-tRNA ⇌ N-Formylmethionyl-tRNA + H+ + Tetrahydrofolate in the cytosol. 10-Formyltetrahydrofolate:L-methionyl-tRNA N-formyltransferase (EC 2.1.2.9), encoded by asg:FB03_02355 or thep:DYI95_004580 or eat:EAT1b_2867.
- Folate + 2 NADPH + 2 H+ ⇌ 2 NADP + Tetrahydrofolate in the cytosol. 5,6,7,8-Tetrahydrofolate:Nadp+ Oxidoreductase (EC 1.5.1.3), encoded by actt:DDD63_08865.
- NADP + Tetrahydrofolate ⇌ NADPH + H+ + Dihydrofolate in the cytosol. 5,6,7,8-tetrahydrofolate:NADP+ oxidoreductase (EC 1.5.1.3), encoded by actt:DDD63_08865.
- Dihydrofolate + NAD ⇌ NADH + H+ + Folate in the cytosol. Dihydrofolate:NAD+ oxidoreductase (EC 1.5.1.3), encoded by actt:DDD63_08865.
- 2 NAD + Tetrahydrofolate ⇌ 2 NADH + 2 H+ + Folate in the cytosol. 5,6,7,8-Tetrahydrofolate:NAD+ oxidoreductase (EC 1.5.1.3), encoded by actt:DDD63_08865.
- NADP + Dihydrofolate ⇌ NADPH + H+ + Folate in the cytosol. Dihydrofolate:NADP+ oxidoreductase (EC 1.5.1.3), encoded by actt:DDD63_08865.
- NADH + H+ + Dihydrofolate ⇌ NAD + Tetrahydrofolate in the cytosol. 5,6,7,8-Tetrahydrofolate:NAD+ oxidoreductase (EC 1.5.1.3), encoded by actt:DDD63_08865.
- ATP + Formate + Tetrahydrofolate ⇌ ADP + Phosphate + 10-Formyltetrahydrofolate in the cytosol. Formate--Tetrahydrofolate Ligase (EC 6.3.4.3), encoded by asg:FB03_05475.

Genes: asg:FB03_04795, lcn:C270_04450, asg:FB03_02355, thep:DYI95_004580, eat:EAT1b_2867, actt:DDD63_08865, asg:FB03_05475, asg:FB03_03320

Subsystem: One carbon pool by folate